One subsystem of Path2Models BMID000000141336, a genome-scale metabolic model of Ricinus communis: 15 reactions and 23 genes.
The model assigns no subsystems; reactions are grouped by the KEGG pathway of their KEGG reaction, so a group may be only a fragment of its pathway. Arrows are two-way because the pipeline did not curate directions.

- UDP + MNXM4136 <=> UDP-N-acetyl-alpha-D-glucosamine(2-) + MNXM7900 in the intracellular. MNXR59986_i (EC 2.4.1.143), encoded by LOC8264003. KEGG R05985.
- 2 H2O + MNXM9313 <=> 2 D-mannopyranose + MNXM7900 in the intracellular. R05984_c (EC 3.2.1.114), encoded by LOC8280600. KEGG R05984.
- 4 H2O + MNXM6479 <=> 4 D-mannopyranose + MNXM9328 in the intracellular. R05982_c (EC 3.2.1.113), encoded by LOC8267577 or LOC8264122 or LOC8262666. KEGG R05982.
- UDP + MNXM9313 <=> UDP-N-acetyl-alpha-D-glucosamine(2-) + MNXM9328 in the intracellular. R05983_c (EC 2.4.1.101), encoded by LOC8281446. KEGG R05983.
- H(+) + UDP + N,N'-Diacetylchitobiosyldiphosphodolichol <=> UDP-N-acetyl-alpha-D-glucosamine(2-) + N-Acetyl-D-glucosaminyldiphosphodolichol in the intracellular. UDP-N-acetyl-D-glucosamine:N-acetyl-D-glucosaminyl diphosphodolichol N-acetyl-D-glucosaminyltransferase (EC 2.4.1.141), encoded by LOC8262829 or LOC8285530. KEGG R04494, R05970.
- H2O + MNXM6479 <=> D-mannopyranose + MNXM7899 in the intracellular. alpha 1,2-mannosyloligosaccharide alpha-D-mannohydrolase (EC 3.2.1.113), encoded by LOC8267577 or LOC8264122 or LOC8262666. KEGG R06722.
- Dolichyl diphosphate + MNXM9288 <=> Protein asparagine + MNXM9308 in the intracellular. R05976_c (EC 2.4.99.18), encoded by LOC8268310 or LOC8264499 or LOC8283873 or LOC8279152 or LOC8283805 or LOC8284243 or RCOM_0937690 or LOC8278516 or LOC8273648. KEGG R05976.
- Dolichyl phosphate + MNXM9273 <=> Dolichyl phosphate D-mannose + MNXM9265 in the intracellular. MNXR36298_i (EC 2.4.1.260), encoded by LOC8263298. KEGG R06260.
- Dolichyl phosphate + MNXM9262 <=> Dolichyl phosphate D-mannose + (alpha-D-Mannosyl)4-beta-D-mannosyl-diacetylchitobiosyldiphosphodolichol in the intracellular. R06258_c (EC 2.4.1.258), encoded by LOC8271753. KEGG R06258.
- Dolichyl phosphate D-mannose + MNXM9273 <=> (alpha-D-Mannosyl)8-beta-D-mannosyl-diacetylchitobiosyldiphosphodolichol + Dolichyl phosphate in the intracellular. R06261_c (EC 2.4.1.261), encoded by LOC8282188. KEGG R06261.
- GDP-alpha-D-mannose + MNXM9326 <=> GDP(2-) + (alpha-D-Mannosyl)4-beta-D-mannosyl-diacetylchitobiosyldiphosphodolichol in the intracellular. glycosyl transferase family 1 protein (EC 2.4.1.131), encoded by LOC8265373. KEGG R06128.
- GDP(2-) + alpha-D-Mannosyl-beta-D-mannosyl-diacetylchitobiosyldiphosphodolichol <=> beta-D-Mannosyldiacetylchitobiosyldiphosphodolichol + GDP-alpha-D-mannose in the intracellular. GDPmannose:glycolipid 1,3-alpha-D-mannosyltransferase (EC 2.4.1.132), encoded by LOC8276386. KEGG R05002, R05973.
- GDP(2-) + beta-D-Mannosyldiacetylchitobiosyldiphosphodolichol <=> N,N'-Diacetylchitobiosyldiphosphodolichol + GDP-alpha-D-mannose in the intracellular. GDPmannose:chitobiosyldiphosphodolichol beta-D-mannosyltransferase (EC 2.4.1.142), encoded by LOC8271840. KEGG R04502, R05972.
- GDP-alpha-D-mannose + MNXM9296 <=> GDP(2-) + MNXM9326 in the intracellular. GDP-mannose:glycolipid 1,2-alpha-D-mannosyltransferase (EC 2.4.1.131), encoded by LOC8265373. KEGG R06127.
- GDP(2-) + MNXM9296 <=> alpha-D-Mannosyl-beta-D-mannosyl-diacetylchitobiosyldiphosphodolichol + GDP-alpha-D-mannose in the intracellular. GDP-D-mannose:D-Man-alpha-(1->3)-D-Man-beta-(1->4)-D-GlcNAc-beta-(1->4)-D-GlcNAc-diphosphodolichol alpha-6-mannosyltransferase (EC 2.4.1.257), encoded by LOC8276386. KEGG R06238.

Subsystem: Various types of N-glycan biosynthesis